Lipid A biosynthesis in Halomarina sp. BCD28

Genome GCF_024227715.1 (Euryarchaeota); 1 of 9 orthologous groups present.

- LpxD, UDP-3-O-[3-hydroxymyristoyl] glucosamine N-acyltransferase (COG1044; EC 2.3.1.191): NKG96_RS14675 (WP_254535849.1, 271 aa)
Not found in this genome: LpxA (COG1043), LpxC (COG0774), LpxB (COG0763), LpxK (COG1663), KdsA (COG2877), KdsB (COG1212), KdtA (COG1519), LpxP (COG1560)
